Organism: Phyllostachys edulis
Source: MapMan bin assignment (PLAZA 5.0)

Genes assigned to this bin (2):
- PH02Gene25585
- PH02Gene42212

MapMan bin: Cell cycle organisation > mitosis and meiosis > meiotic recombination > meiotic crossover > FIGL1-FLIP meiotic crossover regulator complex > ATPase component FIGL1
Identifier: 13.3.5.5.5.1
Parent bin: Cell cycle organisation > mitosis and meiosis > meiotic recombination > meiotic crossover > FIGL1-FLIP meiotic crossover regulator complex
